L-leucine biosynthesis in Confluentibacter flavum

Class: Amino-acid biosynthesis. Proteins placed by automatic annotation (unreviewed entries).

Sub-pathway: L-leucine from 3-methyl-2-oxobutanoate
Step 2 of 4: 3-isopropylmalate dehydratase (EC 4.2.1.33). Genes: leuC (CSW08_10660, A0A2N3HJ31), leuD (CSW08_10665, A0A2N3HJ90)
  (2R,3S)-3-isopropylmalate = (2S)-2-isopropylmalate [RHEA:32287]
Step 3 of 4: 3-isopropylmalate dehydrogenase (EC 1.1.1.85). Genes: leuB (CSW08_10675, A0A2N3HJ92)
  (2R,3S)-3-isopropylmalate + NAD(+) = 4-methyl-2-oxopentanoate + CO2 + NADH [RHEA:32271]
Step 4 of 4: branched-chain-amino-acid transaminase (EC 2.6.1.42). Genes: CSW08_03435 (A0A2N3HMZ5)
  L-leucine + 2-oxoglutarate = 4-methyl-2-oxopentanoate + L-glutamate [RHEA:18321]
  L-valine + 2-oxoglutarate = 3-methyl-2-oxobutanoate + L-glutamate [RHEA:24813]
  L-isoleucine + 2-oxoglutarate = (S)-3-methyl-2-oxopentanoate + L-glutamate [RHEA:24801]
